Organism: Lotus japonicus
Source: MapMan bin assignment (PLAZA 5.0)

TAF module shared with SAGA/TFIId complexes (7):
Lj4g0027352, Lj1g0005996, Lj1g0025268, Lj5g0026257, Lj3g0023911, Lj6g0018007, Lj1g0022186

TFIId complex (18):
Lj3g0003371 Lj5g0005833 Lj2g0011568 Lj5g0024614 Lj1g0012267 Lj3g0010186 Lj4g0017726 Lj1g0021223 Lj4g0001448 Lj3g0025490 Lj5g0004805 Lj6g0003060 Lj1g0015260 Lj2g0002663 Lj1g0026999 Lj3g0018794 Lj2g0019889 Lj5g0014049

SAGA complex (21):
Lj1g0012759, Lj1g0017105, Lj1g0020864, Lj1g0021498, Lj2g0011330, Lj2g0019889, Lj3g0013610, Lj3g0024252, Lj4g0007887, Lj4g0027157, Lj5g0010119, Lj5g0021705, Lj5g0021824, Lj5g0024614, Lj5g0024632, Lj6g0000184, Lj6g0019722, Lj6g0022085, Lj6g0023005, Lj6g0027934, LjContig00049g0001527

MEDIATOR complex (58):
Lj1g0001756, Lj1g0005006, Lj1g0005367, Lj1g0008745, Lj1g0010239, Lj1g0010965, Lj1g0014460, Lj1g0017101, Lj1g0020341, Lj1g0027012, Lj2g0004276, Lj2g0013863, Lj2g0014050, Lj2g0015248, Lj2g0016414, Lj2g0022743, Lj2g0022832, Lj2g0024103, Lj2g0026621, Lj3g0003138, Lj3g0003387, Lj3g0005277, Lj3g0009120, Lj3g0013554, Lj3g0016976,
Lj3g0017183, Lj3g0018425, Lj3g0019590, Lj3g0024586, Lj3g0025375, Lj3g0026232, Lj3g0027916, Lj4g0006553, Lj4g0012826, Lj4g0013364, Lj4g0014475, Lj4g0014642, Lj4g0017663, Lj4g0018067, Lj4g0019040, Lj4g0021487, Lj4g0027023, Lj5g0003841, Lj5g0019559, Lj5g0020791, Lj5g0024394, Lj6g0002066, Lj6g0009911, Lj6g0013650, Lj6g0014683,
Lj6g0018116, Lj6g0018726, Lj6g0026487, Lj6g0026774, LjContig00222g0019384, LjContig00430g0022715, LjContig00470g0010135, LjContig00564g0000037

MapMan bin: RNA biosynthesis > RNA polymerase II-dependent transcription > transcription co-activation
Identifier: 15.3.4
Parent bin: RNA biosynthesis > RNA polymerase II-dependent transcription
Child terms with annotated genes: RNA biosynthesis > RNA polymerase II-dependent transcription > transcription co-activation > TAF module shared with SAGA/TFIId complexes (7); RNA biosynthesis > RNA polymerase II-dependent transcription > transcription co-activation > TFIId complex (18); RNA biosynthesis > RNA polymerase II-dependent transcription > transcription co-activation > SAGA complex (21); RNA biosynthesis > RNA polymerase II-dependent transcription > transcription co-activation > MEDIATOR complex (58)
